Organism: Rodentibacter genomosp. 2. Proteins placed by automatic annotation (unreviewed entries).

Sub-pathway: 2-oxobutanoate from L-threonine
Step 1 of 1: threonine ammonia-lyase (EC 4.3.1.19). Genes: ilvA (BKK55_01430, A0A1V3JQ69)
  L-threonine = 2-oxobutanoate + NH4(+) [RHEA:22108]

Sub-pathway: L-isoleucine from 2-oxobutanoate
Step 1 of 4: acetolactate synthase (EC 2.2.1.6). Genes: BKK55_05800 (A0A1V3JIK1), BKK55_05795 (A0A1V3JIP1), BKK55_01415 (A0A1V3JQ74)
  2 pyruvate + H(+) = (2S)-2-acetolactate + CO2 [RHEA:25249]
Step 2 of 4: ketol-acid reductoisomerase (NADP(+)) (EC 1.1.1.86); ketol-acid reductoisomerase [NAD(P)(+)] (EC 1.1.1.383). Genes: ilvC (BKK55_00025, A0A1V3JU22)
  (2R)-2,3-dihydroxy-3-methylbutanoate + NADP(+) = (2S)-2-acetolactate + NADPH + H(+) [RHEA:22068]
  (2R,3R)-2,3-dihydroxy-3-methylpentanoate + NADP(+) = (S)-2-ethyl-2-hydroxy-3-oxobutanoate + NADPH + H(+) [RHEA:13493]
Step 3 of 4: dihydroxy-acid dehydratase (EC 4.2.1.9). Genes: ilvD (BKK55_01425, A0A1V3JQZ6)
  (2R,3R)-2,3-dihydroxy-3-methylpentanoate = (S)-3-methyl-2-oxopentanoate + H2O [RHEA:27694]
  (2R)-2,3-dihydroxy-3-methylbutanoate = 3-methyl-2-oxobutanoate + H2O [RHEA:24809]
Step 4 of 4: branched-chain-amino-acid transaminase (EC 2.6.1.42). Genes: BKK55_08960 (A0A1V3JDS8)
  L-leucine + 2-oxoglutarate = 4-methyl-2-oxopentanoate + L-glutamate [RHEA:18321]
  L-isoleucine + 2-oxoglutarate = (S)-3-methyl-2-oxopentanoate + L-glutamate [RHEA:24801]
  L-valine + 2-oxoglutarate = 3-methyl-2-oxobutanoate + L-glutamate [RHEA:24813]

Pathway: L-isoleucine biosynthesis (amino-acid biosynthesis) in Rodentibacter genomosp. 2.
